A KEGG organism pathway
Organism: Kinneretia aquatilis (Prokaryotes > Bacteria > Betaproteobacteria > Roseateles)
The steps and any description are KEGG's general ones. This genome's genes are matched to them by orthology.

[Reaction sequence 1]
(1) 5-Phospho-alpha-D-ribose 1-diphosphate <=> 1-(5-Phospho-D-ribosyl)-ATP. 1-(5-Phospho-D-ribosyl)-ATP + Diphosphate <=> ATP + 5-Phospho-alpha-D-ribose 1-diphosphate (R01071, EC 2.4.2.17). Catalysed by ATP phosphoribosyltransferase: hisG (K9V56_018790); ATP phosphoribosyltransferase regulatory subunit: K9V56_015525.
(2) 1-(5-Phospho-D-ribosyl)-ATP => Phosphoribosyl-AMP. 1-(5-Phospho-D-ribosyl)-ATP + H2O <=> Phosphoribosyl-AMP + Diphosphate (R04035, EC 3.6.1.31). Catalysed by phosphoribosyl-ATP pyrophosphohydrolase: K9V56_017195.
(3) Phosphoribosyl-AMP => 5-(5-Phospho-D-ribosylaminoformimino)-1-(5-phosphoribosyl)-imidazole-4-carboxamide. Phosphoribosyl-AMP + H2O <=> 5-(5-Phospho-D-ribosylaminoformimino)-1-(5-phosphoribosyl)-imidazole-4-carboxamide (R04037, EC 3.5.4.19). Catalysed by phosphoribosyl-AMP cyclohydrolase: hisI (K9V56_017200).
(4) 5-(5-Phospho-D-ribosylaminoformimino)-1-(5-phosphoribosyl)-imidazole-4-carboxamide <=> N-(5'-Phospho-D-1'-ribulosylformimino)-5-amino-1-(5''-phospho-D-ribosyl)-4-imidazolecarboxamide (R04640, EC 5.3.1.16). Catalysed by phosphoribosylformimino-5-aminoimidazole carboxamide ribotide isomerase: hisA (K9V56_018745).
(5) N-(5'-Phospho-D-1'-ribulosylformimino)-5-amino-1-(5''-phospho-D-ribosyl)-4-imidazolecarboxamide => D-erythro-1-(Imidazol-4-yl)glycerol 3-phosphate. N-(5'-Phospho-D-1'-ribulosylformimino)-5-amino-1-(5''-phospho-D-ribosyl)-4-imidazolecarboxamide + L-Glutamine <=> D-erythro-1-(Imidazol-4-yl)glycerol 3-phosphate + 1-(5'-Phosphoribosyl)-5-amino-4-imidazolecarboxamide + L-Glutamate (R04558, EC 4.3.2.10). Catalysed by imidazole glycerol-phosphate synthase subunit HisF: K9V56_016780, hisF (K9V56_018740), K9V56_020850; imidazole glycerol-phosphate synthase subunit HisH: hisH (K9V56_016775), hisH (K9V56_018750), hisH (K9V56_020855).
(6) D-erythro-1-(Imidazol-4-yl)glycerol 3-phosphate => 3-(Imidazol-4-yl)-2-oxopropyl phosphate. D-erythro-1-(Imidazol-4-yl)glycerol 3-phosphate <=> 3-(Imidazol-4-yl)-2-oxopropyl phosphate + H2O (R03457, EC 4.2.1.19). Catalysed by imidazoleglycerol-phosphate dehydratase: hisB (K9V56_018755).
(7) 3-(Imidazol-4-yl)-2-oxopropyl phosphate <=> L-Histidinol phosphate. L-Histidinol phosphate + 2-Oxoglutarate <=> 3-(Imidazol-4-yl)-2-oxopropyl phosphate + L-Glutamate (R03243, EC 2.6.1.9). Catalysed by histidinol-phosphate aminotransferase: K9V56_018680, hisC (K9V56_018760).
(8) L-Histidinol phosphate => L-Histidinol. L-Histidinol phosphate + H2O <=> L-Histidinol + Orthophosphate (R03013, EC 3.1.3.15). Catalysed by histidinol-phosphatase: K9V56_013935.
(9) L-Histidinol => L-Histidinal. L-Histidinol + NAD+ <=> L-Histidinal + NADH + H+ (R03012, EC 1.1.1.23). Catalysed by histidinol dehydrogenase: hisD (K9V56_018785).
(10) L-Histidinal => L-Histidine. L-Histidinal + H2O + NAD+ <=> L-Histidine + NADH + H+ (R01163, EC 1.1.1.23). Catalysed by histidinol dehydrogenase: hisD.

[Reaction sequence 2]
(1) L-Histidine => Urocanate. L-Histidine <=> Urocanate + Ammonia (R01168, EC 4.3.1.3). Catalysed by histidine ammonia-lyase: hutH (K9V56_015895).
(2) Urocanate => 4-Imidazolone-5-propanoate. 4-Imidazolone-5-propanoate <=> Urocanate + H2O (R02914, EC 4.2.1.49). Catalysed by urocanate hydratase: hutU (K9V56_015890).
(3) 4-Imidazolone-5-propanoate => N-Formimino-L-glutamate. 4-Imidazolone-5-propanoate + H2O <=> N-Formimino-L-glutamate (R02288, EC 3.5.2.7). Catalysed by imidazolonepropionase: hutI (K9V56_015875).
(4) N-Formimino-L-glutamate => N-Formyl-L-glutamate. N-Formimino-L-glutamate + H2O <=> N-Formyl-L-glutamate + Ammonia (R02286, EC 3.5.3.13). Catalysed by formimidoylglutamate deiminase: hutF (K9V56_015865).
(5) N-Formyl-L-glutamate => L-Glutamate. N-Formyl-L-glutamate + H2O <=> Formate + L-Glutamate (R00525, EC 3.5.1.68). Catalysed by N-formylglutamate deformylase: hutG (K9V56_015870).

[Further reactions]
L-Glutamate + L-Cysteine => gamma-L-Glutamyl-L-cysteine. ATP + L-Glutamate + L-Cysteine <=> ADP + Orthophosphate + gamma-L-Glutamyl-L-cysteine (R00894, EC 6.3.2.2). Catalysed by glutamate---cysteine ligase: gshA (K9V56_002900), gshA (K9V56_023270).

This pathway is Histidine metabolism - Kinneretia aquatilis.
KEGG pathway paqa00340
Class: Metabolism > Amino acid metabolism

[Modules complete in this genome]
Histidine biosynthesis, PRPP => histidine (M00026)
Histidine degradation, histidine => N-formiminoglutamate => glutamate (M00045)
